Organism: Pelosinus fermentans B4. Proteins placed by automatic annotation (unreviewed entries).

Member. Genes: FB4_1869 (I9B7A7)
  C-terminal L-cysteinyl-[HypE protein] + carbamoyl phosphate + ATP + H2O = C-terminal S-carboxamide-L-cysteinyl-[HypE protein] + AMP + phosphate + diphosphate + H(+) [RHEA:55636]

Pathway: [NiFe] hydrogenase maturation (protein modification) in Pelosinus fermentans B4.
